Cell wall organisation > cellulose > cellulose synthase complex (CSC) > microtubule-dependent CSC insertion > regulatory protein (CSI)
Elaeis guineensis, MapMan bin assignment (PLAZA 5.0)

Identifier: 21.1.1.4.2
Parent bin: Cell wall organisation > cellulose > cellulose synthase complex (CSC) > microtubule-dependent CSC insertion

Genes assigned to this bin (5):
p5.00_sc00045_p0137, p5.00_sc00049_p0063, p5.00_sc00054_p0051, p5.00_sc00054_p0052, p5.00_sc00291_p0012
